Organism: Beta vulgaris subsp. vulgaris
Source: MapMan bin assignment (MapMan store resource 534)

Component (1):
bv9_202270_kwgu

Component (1):
bv1_010730_neta

MapMan bin: RNA biosynthesis > RNA polymerase II-dependent transcription > transcription elongation > SPT4-SPT5 transcription elongation complex
Identifier: 15.3.5.3
Parent bin: RNA biosynthesis > RNA polymerase II-dependent transcription > transcription elongation
Child terms with annotated genes: RNA biosynthesis > RNA polymerase II-dependent transcription > transcription elongation > SPT4-SPT5 transcription elongation complex > component SPT4 (1); RNA biosynthesis > RNA polymerase II-dependent transcription > transcription elongation > SPT4-SPT5 transcription elongation complex > component SPT5 (1)
